Tetrahydrofolate biosynthesis in Altericroceibacterium spongiae

Class: Cofactor biosynthesis. Proteins placed by automatic annotation (unreviewed entries).

Sub-pathway: 5,6,7,8-tetrahydrofolate from 7,8-dihydrofolate
Step 1 of 1: dihydrofolate reductase (EC 1.5.1.3). Genes: D6851_10230 (A0A420EIL4)
  (6S)-5,6,7,8-tetrahydrofolate + NADP(+) = 7,8-dihydrofolate + NADPH + H(+) [RHEA:15009]

Not placed at a step:
Other members. Genes: folK (D6851_05845, A0A420EQ55)
